Organism: Oryza sativa Indica Group
Source: PlantRegMap (part 8 of 9)
Method: promoter scan with the factor's binding motif, no further support

Genes with the motif in their promoter, continued:
BGIOSGA029121, BGIOSGA014379, BGIOSGA034926, BGIOSGA022529, BGIOSGA002694, BGIOSGA035901, BGIOSGA019657, BGIOSGA015669, BGIOSGA036939, BGIOSGA018100, BGIOSGA012084, BGIOSGA027803, BGIOSGA021871, BGIOSGA034516, BGIOSGA020883, BGIOSGA021050, BGIOSGA001360, BGIOSGA034928, BGIOSGA023771, BGIOSGA022707, BGIOSGA035861, BGIOSGA017206, BGIOSGA028129, BGIOSGA036389, BGIOSGA012514,
BGIOSGA031647, BGIOSGA007269, BGIOSGA031766, BGIOSGA008664, BGIOSGA018327, BGIOSGA013986, BGIOSGA004518, BGIOSGA022682, BGIOSGA022631, BGIOSGA008573, BGIOSGA030925, BGIOSGA021539, BGIOSGA026386, BGIOSGA033811, BGIOSGA000083, BGIOSGA003523, BGIOSGA002530, BGIOSGA002365, BGIOSGA003929, BGIOSGA031086, BGIOSGA004966, BGIOSGA000038, BGIOSGA001437, BGIOSGA006256, BGIOSGA008715,
BGIOSGA027460, BGIOSGA005267, BGIOSGA018036, BGIOSGA014864, BGIOSGA027393, BGIOSGA034909, BGIOSGA025286, BGIOSGA027566, BGIOSGA035833, BGIOSGA002424, BGIOSGA000655, BGIOSGA012555, BGIOSGA030121, BGIOSGA017952, BGIOSGA020709, BGIOSGA033191, BGIOSGA029505, BGIOSGA023661, BGIOSGA010211, BGIOSGA015877, BGIOSGA006927, BGIOSGA024388, BGIOSGA007700, BGIOSGA029583, BGIOSGA020809,
BGIOSGA003902, BGIOSGA006822, BGIOSGA012434, BGIOSGA005699, BGIOSGA009038, BGIOSGA011494, BGIOSGA002052, BGIOSGA025981, BGIOSGA017908, BGIOSGA027752, BGIOSGA002232, BGIOSGA002810, BGIOSGA003734, BGIOSGA020840, BGIOSGA020470, BGIOSGA036714, BGIOSGA006208, BGIOSGA019237, BGIOSGA012945, BGIOSGA033247, BGIOSGA026648, BGIOSGA027895, BGIOSGA009654, BGIOSGA039791, BGIOSGA010673,
BGIOSGA030234, BGIOSGA023877, BGIOSGA011573, BGIOSGA003492, BGIOSGA032150, BGIOSGA030194, BGIOSGA003843, BGIOSGA020330, BGIOSGA028446, BGIOSGA022017, BGIOSGA017190, BGIOSGA020124, BGIOSGA019730, BGIOSGA003768, BGIOSGA022276, BGIOSGA014054, BGIOSGA031585, BGIOSGA035123, BGIOSGA021603, BGIOSGA006577, BGIOSGA001699, BGIOSGA008415, BGIOSGA032963, BGIOSGA036537, BGIOSGA030893,
BGIOSGA005411, BGIOSGA015925, BGIOSGA007620, BGIOSGA005656, BGIOSGA010134, BGIOSGA010377, BGIOSGA034284, BGIOSGA016463, BGIOSGA021240, BGIOSGA036653, BGIOSGA036749, BGIOSGA004044, BGIOSGA019623, BGIOSGA034841, BGIOSGA004677, BGIOSGA030075, BGIOSGA033228, BGIOSGA023857, BGIOSGA012213, BGIOSGA021784, BGIOSGA039652, BGIOSGA037597, BGIOSGA031023, BGIOSGA037796, BGIOSGA009062,
BGIOSGA028203, BGIOSGA008638, BGIOSGA024639, BGIOSGA007929, BGIOSGA033933, BGIOSGA005160, BGIOSGA011107, BGIOSGA033156, BGIOSGA010736, BGIOSGA001930, BGIOSGA024536, BGIOSGA025331, BGIOSGA010451, BGIOSGA005484, BGIOSGA021783, BGIOSGA014508, BGIOSGA016509, BGIOSGA021829, BGIOSGA038047, BGIOSGA019463, BGIOSGA014107, BGIOSGA029205, BGIOSGA011716, BGIOSGA002596, BGIOSGA029420,
BGIOSGA040517, BGIOSGA009183, BGIOSGA035498, BGIOSGA022154, BGIOSGA000372, BGIOSGA013187, BGIOSGA021033, BGIOSGA002703, BGIOSGA037431, BGIOSGA024762, BGIOSGA019630, BGIOSGA032438, BGIOSGA013788, BGIOSGA012630, BGIOSGA022953, BGIOSGA009189, BGIOSGA039699, BGIOSGA003575, BGIOSGA000099, BGIOSGA027105, BGIOSGA016438, BGIOSGA006031, BGIOSGA030436, BGIOSGA021113, BGIOSGA003336,
BGIOSGA023797, BGIOSGA037507, BGIOSGA007051, BGIOSGA002867, BGIOSGA009553, BGIOSGA016281, BGIOSGA015684, BGIOSGA029295, BGIOSGA032502, BGIOSGA018433, BGIOSGA009773, BGIOSGA026195, BGIOSGA036569, BGIOSGA003197, BGIOSGA037856, BGIOSGA000245, BGIOSGA028227, BGIOSGA018712, BGIOSGA024668, BGIOSGA013611, BGIOSGA003226, BGIOSGA037135, BGIOSGA031650, BGIOSGA033196, BGIOSGA040711,
BGIOSGA030489, BGIOSGA013657, BGIOSGA036801, BGIOSGA006034, BGIOSGA009103, BGIOSGA018271, BGIOSGA018194, BGIOSGA024435, BGIOSGA021624, BGIOSGA033907, BGIOSGA004967, BGIOSGA015028, BGIOSGA026506, BGIOSGA005180, BGIOSGA020692, BGIOSGA033424, BGIOSGA034828, BGIOSGA011472, BGIOSGA031459, BGIOSGA016610, BGIOSGA003306, BGIOSGA000787, BGIOSGA011219, BGIOSGA030641, BGIOSGA011947,
BGIOSGA019191, BGIOSGA016645, BGIOSGA016637, BGIOSGA023931, BGIOSGA011253, BGIOSGA037210, BGIOSGA005693, BGIOSGA025570, BGIOSGA035047, BGIOSGA006805, BGIOSGA026766, BGIOSGA003947, BGIOSGA022978, BGIOSGA013876, BGIOSGA023493, BGIOSGA000632, BGIOSGA035308, BGIOSGA037266, BGIOSGA016287, BGIOSGA023373, BGIOSGA014748, BGIOSGA017006, BGIOSGA015968, BGIOSGA011386, BGIOSGA011389,
BGIOSGA004700, BGIOSGA013491, BGIOSGA037690, BGIOSGA035356, BGIOSGA026361, BGIOSGA027455, BGIOSGA006470, BGIOSGA009985, BGIOSGA039034, BGIOSGA033775, BGIOSGA005725, BGIOSGA027326, BGIOSGA029561, BGIOSGA007514, BGIOSGA000110, BGIOSGA010244, BGIOSGA040557, BGIOSGA031926, BGIOSGA023468, BGIOSGA003793, BGIOSGA025353, BGIOSGA012268, BGIOSGA023513, BGIOSGA018182, BGIOSGA023880,
BGIOSGA038437, BGIOSGA027775, BGIOSGA030128, BGIOSGA011189, BGIOSGA031128, BGIOSGA038509, BGIOSGA032405, BGIOSGA027396, BGIOSGA002410, BGIOSGA017563, BGIOSGA030251, BGIOSGA010274, BGIOSGA000203, BGIOSGA000595, BGIOSGA001744, BGIOSGA006863, BGIOSGA012932, BGIOSGA031767, BGIOSGA031227, BGIOSGA037123, BGIOSGA011762, BGIOSGA004455, BGIOSGA035759, BGIOSGA035198, BGIOSGA026951,
BGIOSGA022685, BGIOSGA028937, BGIOSGA036348, BGIOSGA020008, BGIOSGA007385, BGIOSGA035892, BGIOSGA001901, BGIOSGA009085, BGIOSGA007540, BGIOSGA024061, BGIOSGA030119, BGIOSGA031282, BGIOSGA000563, BGIOSGA002089, BGIOSGA011835, BGIOSGA023911, BGIOSGA024126, BGIOSGA007264, BGIOSGA008346, BGIOSGA025111, BGIOSGA001469, BGIOSGA018386, BGIOSGA003341, BGIOSGA030596, BGIOSGA024946,
BGIOSGA029109, BGIOSGA008071, BGIOSGA028001, BGIOSGA034972, BGIOSGA018675, BGIOSGA002137, BGIOSGA033102, BGIOSGA022927, BGIOSGA030547, BGIOSGA001472, BGIOSGA001964, BGIOSGA024959, BGIOSGA012297, BGIOSGA017656, BGIOSGA030049, BGIOSGA015940, BGIOSGA011599, BGIOSGA024914, BGIOSGA010716, BGIOSGA006667, BGIOSGA009416, BGIOSGA002635, BGIOSGA040046, BGIOSGA006823, BGIOSGA014700,
BGIOSGA034119, BGIOSGA023963, BGIOSGA009564, BGIOSGA015697, BGIOSGA034049, BGIOSGA012900, BGIOSGA020230, BGIOSGA032183, BGIOSGA032472, BGIOSGA023784, BGIOSGA020801, BGIOSGA026609, BGIOSGA007549, BGIOSGA015405, BGIOSGA003848, BGIOSGA020335, BGIOSGA024797, BGIOSGA005468, BGIOSGA014844, BGIOSGA011879, BGIOSGA015253, BGIOSGA004907, BGIOSGA030796, BGIOSGA019575, BGIOSGA034178,
BGIOSGA023571, BGIOSGA033007, BGIOSGA021548, BGIOSGA017250, BGIOSGA029373, BGIOSGA019142, BGIOSGA030475, BGIOSGA001260, BGIOSGA006576, BGIOSGA023339, BGIOSGA023774, BGIOSGA007650, BGIOSGA000553, BGIOSGA031263, BGIOSGA000475, BGIOSGA035168, BGIOSGA013366, BGIOSGA009672, BGIOSGA033514, BGIOSGA011541, BGIOSGA017793, BGIOSGA021479, BGIOSGA001087, BGIOSGA003250, BGIOSGA016436,
BGIOSGA021016, BGIOSGA031726, BGIOSGA023036, BGIOSGA012982, BGIOSGA018259, BGIOSGA011592, BGIOSGA032194, BGIOSGA038427, BGIOSGA021826, BGIOSGA010298, BGIOSGA034668, BGIOSGA007180, BGIOSGA023887, BGIOSGA024826, BGIOSGA011093, BGIOSGA027593, BGIOSGA000241, BGIOSGA036565, BGIOSGA013842, BGIOSGA024902, BGIOSGA027715, BGIOSGA001152, BGIOSGA017796, BGIOSGA020726, BGIOSGA007556,
BGIOSGA018314, BGIOSGA006209, BGIOSGA019610, BGIOSGA017542, BGIOSGA008631, BGIOSGA026661, BGIOSGA017309, BGIOSGA033454, BGIOSGA031752, BGIOSGA018219, BGIOSGA001773, BGIOSGA019129, BGIOSGA003219, BGIOSGA035002, BGIOSGA007746, BGIOSGA010445, BGIOSGA033737, BGIOSGA002618, BGIOSGA003759, BGIOSGA007431, BGIOSGA016616, BGIOSGA021802, BGIOSGA027897, BGIOSGA034181, BGIOSGA017685,
BGIOSGA001148, BGIOSGA014299, BGIOSGA030757, BGIOSGA021842, BGIOSGA037881, BGIOSGA017169, BGIOSGA013064, BGIOSGA033495, BGIOSGA031544, BGIOSGA028721, BGIOSGA030297, BGIOSGA030685, BGIOSGA008870, BGIOSGA001486, BGIOSGA005952, BGIOSGA008205, BGIOSGA012003, BGIOSGA009145, BGIOSGA031170, BGIOSGA032904, BGIOSGA028080, BGIOSGA025556, BGIOSGA005258, BGIOSGA001569, BGIOSGA014362,
BGIOSGA018994, BGIOSGA030067, BGIOSGA010282, BGIOSGA026809, BGIOSGA037068, BGIOSGA029476, BGIOSGA016902, BGIOSGA008130, BGIOSGA017644, BGIOSGA025749, BGIOSGA007217, BGIOSGA010819, BGIOSGA001731, BGIOSGA000175, BGIOSGA023233, BGIOSGA027838, BGIOSGA037036, BGIOSGA007582, BGIOSGA008350, BGIOSGA021661, BGIOSGA007708, BGIOSGA022030, BGIOSGA023320, BGIOSGA006235, BGIOSGA001500,
BGIOSGA031551, BGIOSGA021873, BGIOSGA022875, BGIOSGA033801, BGIOSGA000284, BGIOSGA040715, BGIOSGA029220, BGIOSGA000260, BGIOSGA018748, BGIOSGA004129, BGIOSGA009107, BGIOSGA025459, BGIOSGA014586, BGIOSGA018838, BGIOSGA033469, BGIOSGA008329, BGIOSGA038460, BGIOSGA023979, BGIOSGA028914, BGIOSGA039020, BGIOSGA004638, BGIOSGA030600, BGIOSGA036631, BGIOSGA035376, BGIOSGA008820,
BGIOSGA011776, BGIOSGA004067, BGIOSGA006992, BGIOSGA003856, BGIOSGA031611, BGIOSGA015478, BGIOSGA033316, BGIOSGA024662, BGIOSGA019696, BGIOSGA008796, BGIOSGA020037, BGIOSGA026787, BGIOSGA027300, BGIOSGA032062, BGIOSGA033346, BGIOSGA016333, BGIOSGA034071, BGIOSGA008309, BGIOSGA037808, BGIOSGA024835, BGIOSGA020455, BGIOSGA035995, BGIOSGA023269, BGIOSGA011003, BGIOSGA033182,
BGIOSGA018244, BGIOSGA025668, BGIOSGA020822, BGIOSGA023968, BGIOSGA000228, BGIOSGA009566, BGIOSGA002104, BGIOSGA035407, BGIOSGA010555, BGIOSGA037242, BGIOSGA029079, BGIOSGA014901, BGIOSGA023714, BGIOSGA034718, BGIOSGA009055, BGIOSGA034911, BGIOSGA037633, BGIOSGA034194, BGIOSGA010489, BGIOSGA000662, BGIOSGA020560, BGIOSGA027894, BGIOSGA011295, BGIOSGA028977, BGIOSGA005090,
BGIOSGA025170, BGIOSGA038221, BGIOSGA006948, BGIOSGA027198, BGIOSGA017649, BGIOSGA030733, BGIOSGA027732, BGIOSGA021542, BGIOSGA004388, BGIOSGA012603, BGIOSGA037033, BGIOSGA005586, BGIOSGA029186, BGIOSGA023781, BGIOSGA024978, BGIOSGA032613, BGIOSGA019117, BGIOSGA029464, BGIOSGA025172, BGIOSGA028462, BGIOSGA018801, BGIOSGA029399, BGIOSGA016298, BGIOSGA027147, BGIOSGA015193,
BGIOSGA016434, BGIOSGA019764, BGIOSGA007569, BGIOSGA003266, BGIOSGA023912, BGIOSGA033414, BGIOSGA021963, BGIOSGA023366, BGIOSGA002289, BGIOSGA024901, BGIOSGA019514, BGIOSGA028047, BGIOSGA031047, BGIOSGA030258, BGIOSGA009036, BGIOSGA027779, BGIOSGA007671, BGIOSGA036539, BGIOSGA025164, BGIOSGA028613, BGIOSGA038672, BGIOSGA008906, BGIOSGA039082, BGIOSGA002299, BGIOSGA017374,
BGIOSGA010521, BGIOSGA007844, BGIOSGA033294, BGIOSGA031939, BGIOSGA033109, BGIOSGA027104, BGIOSGA002041, BGIOSGA014225, BGIOSGA002908, BGIOSGA032939, BGIOSGA007169, BGIOSGA023326, BGIOSGA024110, BGIOSGA030546, BGIOSGA001202, BGIOSGA018053, BGIOSGA003660, BGIOSGA008826, BGIOSGA026139, BGIOSGA003836, BGIOSGA011679, BGIOSGA007079, BGIOSGA032871, BGIOSGA006061, BGIOSGA034416,
BGIOSGA015052, BGIOSGA000255, BGIOSGA029281, BGIOSGA004459, BGIOSGA039935, BGIOSGA024578, BGIOSGA029319, BGIOSGA021551, BGIOSGA030764, BGIOSGA034024, BGIOSGA034205, BGIOSGA029242, BGIOSGA025603, BGIOSGA007188, BGIOSGA003691, BGIOSGA001323, BGIOSGA020728, BGIOSGA012914, BGIOSGA017748, BGIOSGA017454, BGIOSGA031265, BGIOSGA013852, BGIOSGA014097, BGIOSGA035898, BGIOSGA018975,
BGIOSGA025888, BGIOSGA024056, BGIOSGA029885, BGIOSGA010633, BGIOSGA023707, BGIOSGA027716, BGIOSGA018407, BGIOSGA031482, BGIOSGA013253, BGIOSGA017433, BGIOSGA021370, BGIOSGA040307, BGIOSGA029235, BGIOSGA002163, BGIOSGA017247, BGIOSGA033293, BGIOSGA036215, BGIOSGA002377, BGIOSGA015818, BGIOSGA027697, BGIOSGA026621, BGIOSGA019943, BGIOSGA025960, BGIOSGA033706, BGIOSGA003963,
BGIOSGA035475, BGIOSGA013222, BGIOSGA006041, BGIOSGA013633, BGIOSGA002347, BGIOSGA029494, BGIOSGA014477, BGIOSGA017655, BGIOSGA032996, BGIOSGA023995, BGIOSGA011640, BGIOSGA010205, BGIOSGA038218, BGIOSGA033572, BGIOSGA030039, BGIOSGA027529, BGIOSGA027784, BGIOSGA016055, BGIOSGA028866, BGIOSGA025163, BGIOSGA005841, BGIOSGA009593, BGIOSGA029780, BGIOSGA039744, BGIOSGA020708,
BGIOSGA037331, BGIOSGA019081, BGIOSGA007248, BGIOSGA031929, BGIOSGA032697, BGIOSGA006096, BGIOSGA001562, BGIOSGA005113, BGIOSGA015355, BGIOSGA000190, BGIOSGA030177, BGIOSGA038820, BGIOSGA037682, BGIOSGA026471, BGIOSGA009813, BGIOSGA002359, BGIOSGA020956, BGIOSGA020901, BGIOSGA023834, BGIOSGA009904, BGIOSGA039943, BGIOSGA011611, BGIOSGA026924, BGIOSGA022264, BGIOSGA022214,
BGIOSGA024930, BGIOSGA020639, BGIOSGA021836, BGIOSGA000854, BGIOSGA027890, BGIOSGA024373, BGIOSGA003064, BGIOSGA032246, BGIOSGA002709, BGIOSGA003110, BGIOSGA017198, BGIOSGA027006, BGIOSGA030799, BGIOSGA000423, BGIOSGA006898, BGIOSGA028509, BGIOSGA035761, BGIOSGA013367, BGIOSGA016158, BGIOSGA009060, BGIOSGA013962, BGIOSGA028459, BGIOSGA005707, BGIOSGA037591, BGIOSGA030784,
BGIOSGA023540, BGIOSGA026347, BGIOSGA006600, BGIOSGA026575, BGIOSGA000790, BGIOSGA028301, BGIOSGA021051, BGIOSGA008532, BGIOSGA004641, BGIOSGA021510, BGIOSGA022614, BGIOSGA002777, BGIOSGA013363, BGIOSGA029919, BGIOSGA023534, BGIOSGA039958, BGIOSGA023200, BGIOSGA030366, BGIOSGA019685, BGIOSGA031475, BGIOSGA009636, BGIOSGA029565, BGIOSGA021654, BGIOSGA009835, BGIOSGA016707,
BGIOSGA028558, BGIOSGA035665, BGIOSGA023935, BGIOSGA032927, BGIOSGA020546, BGIOSGA024049, BGIOSGA017258, BGIOSGA004639, BGIOSGA023879, BGIOSGA028286, BGIOSGA030988, BGIOSGA016052, BGIOSGA027856, BGIOSGA005942, BGIOSGA034534, BGIOSGA021332, BGIOSGA025741, BGIOSGA022190, BGIOSGA013666, BGIOSGA018174, BGIOSGA001008, BGIOSGA011398, BGIOSGA013910, BGIOSGA036516, BGIOSGA010946,
BGIOSGA008140, BGIOSGA018139, BGIOSGA028992, BGIOSGA006616, BGIOSGA020468, BGIOSGA033492, BGIOSGA026776, BGIOSGA001420, BGIOSGA008617, BGIOSGA023068, BGIOSGA023893, BGIOSGA000420, BGIOSGA030379, BGIOSGA031497, BGIOSGA030959, BGIOSGA023776, BGIOSGA031003, BGIOSGA010962, BGIOSGA017382, BGIOSGA029231, BGIOSGA036973, BGIOSGA017534, BGIOSGA003586, BGIOSGA030446, BGIOSGA000823,
BGIOSGA013117, BGIOSGA018727, BGIOSGA031966, BGIOSGA023201, BGIOSGA013924, BGIOSGA005716, BGIOSGA021959, BGIOSGA003335, BGIOSGA001567, BGIOSGA016460, BGIOSGA006402, BGIOSGA014644, BGIOSGA025477, BGIOSGA002904, BGIOSGA032970, BGIOSGA014695, BGIOSGA008727, BGIOSGA010054, BGIOSGA018546, BGIOSGA019541, BGIOSGA000368, BGIOSGA003435, BGIOSGA026399, BGIOSGA002172, BGIOSGA011474,
BGIOSGA034056, BGIOSGA025676, BGIOSGA001436, BGIOSGA011676, BGIOSGA008678, BGIOSGA016314, BGIOSGA002663, BGIOSGA017225, BGIOSGA012625, BGIOSGA038428, BGIOSGA022786, BGIOSGA024429, BGIOSGA030690, BGIOSGA002754, BGIOSGA019620, BGIOSGA023198, BGIOSGA026411, BGIOSGA021037, BGIOSGA010165, BGIOSGA036590, BGIOSGA007656, BGIOSGA018918, BGIOSGA006940, BGIOSGA024955, BGIOSGA000239,
BGIOSGA033877, BGIOSGA022532, BGIOSGA013451, BGIOSGA006272, BGIOSGA013709, BGIOSGA031301, BGIOSGA019536, BGIOSGA020537, BGIOSGA031564, BGIOSGA001272, BGIOSGA014670, BGIOSGA030880, BGIOSGA024111, BGIOSGA029957, BGIOSGA002422, BGIOSGA031375, BGIOSGA015349, BGIOSGA014991, BGIOSGA025971, BGIOSGA031113, BGIOSGA012985, BGIOSGA005984, BGIOSGA024691, BGIOSGA003244, BGIOSGA036206,
BGIOSGA011183, BGIOSGA003116, BGIOSGA032587, BGIOSGA007521, BGIOSGA021335, BGIOSGA027877, BGIOSGA002210, BGIOSGA008857, BGIOSGA024074, BGIOSGA021415, BGIOSGA010760, BGIOSGA023422, BGIOSGA018391, BGIOSGA013523, BGIOSGA023812, BGIOSGA002230, BGIOSGA038409, BGIOSGA031850, BGIOSGA008855, BGIOSGA009556, BGIOSGA004590, BGIOSGA003827, BGIOSGA020676, BGIOSGA037458, BGIOSGA031621,
BGIOSGA008335, BGIOSGA024576, BGIOSGA032403, BGIOSGA028465, BGIOSGA025620, BGIOSGA008687, BGIOSGA013426, BGIOSGA019089, BGIOSGA001310, BGIOSGA006908, BGIOSGA031534, BGIOSGA035731, BGIOSGA029576, BGIOSGA007061, BGIOSGA037467, BGIOSGA002685, BGIOSGA029750, BGIOSGA020674, BGIOSGA032759, BGIOSGA002000, BGIOSGA011162, BGIOSGA035204, BGIOSGA005840, BGIOSGA000691, BGIOSGA017723,
BGIOSGA009857, BGIOSGA023900, BGIOSGA036099, BGIOSGA017201, BGIOSGA023482, BGIOSGA013017, BGIOSGA024094, BGIOSGA016758, BGIOSGA035276, BGIOSGA017077, BGIOSGA000547, BGIOSGA007271, BGIOSGA028470, BGIOSGA002346, BGIOSGA001188, BGIOSGA013765, BGIOSGA019868, BGIOSGA031048, BGIOSGA022880, BGIOSGA013920, BGIOSGA020176, BGIOSGA034394, BGIOSGA024763, BGIOSGA012768, BGIOSGA008440,
BGIOSGA000454, BGIOSGA025808, BGIOSGA001330, BGIOSGA035890, BGIOSGA002345, BGIOSGA006526, BGIOSGA008054, BGIOSGA032850, BGIOSGA027875, BGIOSGA013615, BGIOSGA031533, BGIOSGA028632, BGIOSGA027376, BGIOSGA031761, BGIOSGA005536, BGIOSGA034420, BGIOSGA001633, BGIOSGA011894, BGIOSGA036423, BGIOSGA028695, BGIOSGA001741, BGIOSGA013800, BGIOSGA000679, BGIOSGA030337, BGIOSGA003935,
BGIOSGA025626, BGIOSGA016806, BGIOSGA010549, BGIOSGA001642, BGIOSGA036457, BGIOSGA022251, BGIOSGA001818, BGIOSGA029222, BGIOSGA010567, BGIOSGA020902, BGIOSGA030645, BGIOSGA024892, BGIOSGA017560, BGIOSGA013235, BGIOSGA003531, BGIOSGA011980, BGIOSGA000718, BGIOSGA015899, BGIOSGA026212, BGIOSGA023656, BGIOSGA029528, BGIOSGA012387, BGIOSGA016072, BGIOSGA023079, BGIOSGA013599,
BGIOSGA026463, BGIOSGA012593, BGIOSGA023234, BGIOSGA012787, BGIOSGA016999, BGIOSGA024048, BGIOSGA000338, BGIOSGA007333, BGIOSGA031180, BGIOSGA029796, BGIOSGA018556, BGIOSGA011569, BGIOSGA027495, BGIOSGA024119, BGIOSGA004158, BGIOSGA021985, BGIOSGA026532, BGIOSGA017547, BGIOSGA010219, BGIOSGA001981, BGIOSGA030084, BGIOSGA015081, BGIOSGA016225, BGIOSGA021900, BGIOSGA011677,
BGIOSGA035772, BGIOSGA015024, BGIOSGA017797, BGIOSGA004987, BGIOSGA003422, BGIOSGA005924, BGIOSGA023623, BGIOSGA030543, BGIOSGA035292, BGIOSGA019540, BGIOSGA005185, BGIOSGA006084, BGIOSGA000518, BGIOSGA035795, BGIOSGA030667, BGIOSGA011818, BGIOSGA005949, BGIOSGA019600, BGIOSGA007933, BGIOSGA003787, BGIOSGA018772, BGIOSGA001759, BGIOSGA037172, BGIOSGA030175, BGIOSGA004054,
BGIOSGA013688, BGIOSGA026545, BGIOSGA012075, BGIOSGA004096, BGIOSGA028740, BGIOSGA006039, BGIOSGA038652, BGIOSGA031025, BGIOSGA008967, BGIOSGA009683, BGIOSGA035655, BGIOSGA022560, BGIOSGA003253, BGIOSGA033048, BGIOSGA028300, BGIOSGA017058, BGIOSGA009111, BGIOSGA012407, BGIOSGA029066, BGIOSGA024300, BGIOSGA023833, BGIOSGA007319, BGIOSGA024020, BGIOSGA026784, BGIOSGA005343,
BGIOSGA007016, BGIOSGA001375, BGIOSGA027713, BGIOSGA029206, BGIOSGA021798, BGIOSGA002863, BGIOSGA031356, BGIOSGA003011, BGIOSGA030513, BGIOSGA009198, BGIOSGA015503, BGIOSGA012524, BGIOSGA008310, BGIOSGA012001, BGIOSGA011877, BGIOSGA033076, BGIOSGA036767, BGIOSGA005338, BGIOSGA019625, BGIOSGA026946, BGIOSGA031125, BGIOSGA010008, BGIOSGA011510, BGIOSGA014322, BGIOSGA008375,
BGIOSGA039769, BGIOSGA002151, BGIOSGA022346, BGIOSGA022966, BGIOSGA013361, BGIOSGA007487, BGIOSGA008748, BGIOSGA023881, BGIOSGA028194, BGIOSGA019058, BGIOSGA025745, BGIOSGA007275, BGIOSGA032792, BGIOSGA003592, BGIOSGA027080, BGIOSGA002621, BGIOSGA024730, BGIOSGA016570, BGIOSGA014324, BGIOSGA036870, BGIOSGA035763, BGIOSGA000387, BGIOSGA021785, BGIOSGA021095, BGIOSGA014263,
BGIOSGA039060, BGIOSGA012335, BGIOSGA006111, BGIOSGA036641, BGIOSGA010325, BGIOSGA009778, BGIOSGA009789, BGIOSGA031682, BGIOSGA018120, BGIOSGA014036, BGIOSGA032249, BGIOSGA014643, BGIOSGA004089, BGIOSGA009772, BGIOSGA027221, BGIOSGA027830, BGIOSGA020471, BGIOSGA031162, BGIOSGA017536, BGIOSGA006221, BGIOSGA016308, BGIOSGA030088, BGIOSGA029300, BGIOSGA022530, BGIOSGA009023,
BGIOSGA024575, BGIOSGA022268, BGIOSGA008947, BGIOSGA011836, BGIOSGA009180, BGIOSGA010508, BGIOSGA036685, BGIOSGA019908, BGIOSGA037837, BGIOSGA035166, BGIOSGA025869, BGIOSGA000860, BGIOSGA009181, BGIOSGA006763, BGIOSGA005439, BGIOSGA031381, BGIOSGA007128, BGIOSGA005768, BGIOSGA023049, BGIOSGA031700, BGIOSGA009453, BGIOSGA018848, BGIOSGA025445, BGIOSGA013912, BGIOSGA032138,
BGIOSGA020405, BGIOSGA000098, BGIOSGA035413, BGIOSGA019036, BGIOSGA029704, BGIOSGA029297, BGIOSGA010311, BGIOSGA034501, BGIOSGA032897, BGIOSGA029243, BGIOSGA019348, BGIOSGA005443, BGIOSGA017917, BGIOSGA007208, BGIOSGA029112, BGIOSGA020547, BGIOSGA015997, BGIOSGA035976, BGIOSGA002881, BGIOSGA011501, BGIOSGA028949, BGIOSGA015706, BGIOSGA028701, BGIOSGA021535, BGIOSGA011233,
BGIOSGA003007, BGIOSGA017773, BGIOSGA017758, BGIOSGA004156, BGIOSGA040212, BGIOSGA017214, BGIOSGA017289, BGIOSGA009252, BGIOSGA031661, BGIOSGA000424, BGIOSGA025000, BGIOSGA015395, BGIOSGA016580, BGIOSGA027384, BGIOSGA025423, BGIOSGA012848, BGIOSGA035676, BGIOSGA027853, BGIOSGA035026, BGIOSGA019529, BGIOSGA011195, BGIOSGA020707, BGIOSGA021072, BGIOSGA004125, BGIOSGA027861,
BGIOSGA030974, BGIOSGA017593, BGIOSGA027928, BGIOSGA010092, BGIOSGA029411, BGIOSGA002384, BGIOSGA022409, BGIOSGA007137, BGIOSGA028240, BGIOSGA006109, BGIOSGA005922, BGIOSGA037216, BGIOSGA023967, BGIOSGA024411, BGIOSGA009297, BGIOSGA011514, BGIOSGA000262, BGIOSGA016817, BGIOSGA000850, BGIOSGA031363, BGIOSGA033197, BGIOSGA034585, BGIOSGA032373, BGIOSGA018143, BGIOSGA005603,
BGIOSGA009607, BGIOSGA017411, BGIOSGA000670, BGIOSGA033235, BGIOSGA009124, BGIOSGA030497, BGIOSGA026110, BGIOSGA028705, BGIOSGA002581, BGIOSGA023751, BGIOSGA014471, BGIOSGA038294, BGIOSGA018693, BGIOSGA008611, BGIOSGA036923, BGIOSGA004478, BGIOSGA013329, BGIOSGA021772, BGIOSGA023984, BGIOSGA037809, BGIOSGA033289, BGIOSGA037659, BGIOSGA017172, BGIOSGA029753, BGIOSGA002028,
BGIOSGA039487, BGIOSGA007690, BGIOSGA006222, BGIOSGA014753, BGIOSGA007347, BGIOSGA031333, BGIOSGA018879, BGIOSGA023006, BGIOSGA031587, BGIOSGA004754, BGIOSGA018294, BGIOSGA035965, BGIOSGA018021, BGIOSGA026397, BGIOSGA035501, BGIOSGA011116, BGIOSGA003844, BGIOSGA003004, BGIOSGA037954, BGIOSGA031166, BGIOSGA012690, BGIOSGA026184, BGIOSGA033310, BGIOSGA014399, BGIOSGA016252,
BGIOSGA002587, BGIOSGA025176, BGIOSGA007171, BGIOSGA031156, BGIOSGA033571, BGIOSGA011438, BGIOSGA029868, BGIOSGA011938, BGIOSGA003094, BGIOSGA019107, BGIOSGA029596, BGIOSGA012637, BGIOSGA007903, BGIOSGA025770, BGIOSGA018241, BGIOSGA025447, BGIOSGA036937, BGIOSGA000753, BGIOSGA036203, BGIOSGA040459, BGIOSGA036550, BGIOSGA027286, BGIOSGA036243, BGIOSGA009199, BGIOSGA035526,
BGIOSGA027717, BGIOSGA022091, BGIOSGA015131, BGIOSGA004018, BGIOSGA000364, BGIOSGA033199, BGIOSGA017209, BGIOSGA032219, BGIOSGA004566, BGIOSGA000539, BGIOSGA005678, BGIOSGA024461, BGIOSGA022562, BGIOSGA022361, BGIOSGA028560, BGIOSGA031090, BGIOSGA023067, BGIOSGA004952, BGIOSGA033111, BGIOSGA003390, BGIOSGA010124, BGIOSGA020733, BGIOSGA007225, BGIOSGA003348, BGIOSGA017839,
BGIOSGA026404, BGIOSGA022885, BGIOSGA017134, BGIOSGA011941, BGIOSGA035647, BGIOSGA013370, BGIOSGA007927, BGIOSGA001808, BGIOSGA031331, BGIOSGA036270, BGIOSGA032813, BGIOSGA011188, BGIOSGA037516, BGIOSGA028804, BGIOSGA029291, BGIOSGA025482, BGIOSGA016937, BGIOSGA029368, BGIOSGA000193, BGIOSGA007763, BGIOSGA011694, BGIOSGA004878, BGIOSGA030508, BGIOSGA035988, BGIOSGA031477,
BGIOSGA003061, BGIOSGA005294, BGIOSGA015788, BGIOSGA031769, BGIOSGA021164, BGIOSGA004380, BGIOSGA004666, BGIOSGA028681, BGIOSGA029030, BGIOSGA033453, BGIOSGA035767, BGIOSGA013676, BGIOSGA005929, BGIOSGA005304, BGIOSGA018383, BGIOSGA012111, BGIOSGA017272, BGIOSGA033215, BGIOSGA014103, BGIOSGA004086, BGIOSGA028996, BGIOSGA026021, BGIOSGA003112, BGIOSGA025029, BGIOSGA030749,
BGIOSGA010810, BGIOSGA018610, BGIOSGA022084, BGIOSGA029774, BGIOSGA038083, BGIOSGA015984, BGIOSGA013762, BGIOSGA021079, BGIOSGA023168, BGIOSGA037879, BGIOSGA031017, BGIOSGA029003, BGIOSGA026617, BGIOSGA006595, BGIOSGA000633, BGIOSGA035485, BGIOSGA026550, BGIOSGA013577, BGIOSGA033633, BGIOSGA016880, BGIOSGA001414, BGIOSGA022968, BGIOSGA015752, BGIOSGA009970, BGIOSGA002994,
BGIOSGA001545, BGIOSGA018563, BGIOSGA001322, BGIOSGA012103, BGIOSGA023698, BGIOSGA014945, BGIOSGA019668, BGIOSGA013867, BGIOSGA036381, BGIOSGA038755, BGIOSGA014990, BGIOSGA024468, BGIOSGA008550, BGIOSGA014969, BGIOSGA021861, BGIOSGA024934, BGIOSGA024696, BGIOSGA013984, BGIOSGA039055, BGIOSGA000167, BGIOSGA007089, BGIOSGA030848, BGIOSGA026879, BGIOSGA011282, BGIOSGA012303,
BGIOSGA039703, BGIOSGA031731, BGIOSGA005456, BGIOSGA036171, BGIOSGA012464, BGIOSGA014074, BGIOSGA029757, BGIOSGA005824, BGIOSGA020018, BGIOSGA005289, BGIOSGA023587, BGIOSGA013412, BGIOSGA006844, BGIOSGA012333, BGIOSGA001772, BGIOSGA002250, BGIOSGA024266, BGIOSGA039570, BGIOSGA020817, BGIOSGA002586, BGIOSGA037445, BGIOSGA010029, BGIOSGA032333, BGIOSGA011390, BGIOSGA025648,
BGIOSGA010586, BGIOSGA005822, BGIOSGA014280, BGIOSGA031083, BGIOSGA014137, BGIOSGA009493, BGIOSGA018778, BGIOSGA020654, BGIOSGA001547, BGIOSGA020618, BGIOSGA002197, BGIOSGA028585, BGIOSGA004852, BGIOSGA007340, BGIOSGA018147, BGIOSGA008355, BGIOSGA020572, BGIOSGA000612, BGIOSGA023981, BGIOSGA008538, BGIOSGA024242, BGIOSGA002940, BGIOSGA018089, BGIOSGA029813, BGIOSGA026656,
BGIOSGA000486, BGIOSGA038421, BGIOSGA037671, BGIOSGA006597, BGIOSGA034282, BGIOSGA031351, BGIOSGA000471, BGIOSGA036622, BGIOSGA009342, BGIOSGA030810, BGIOSGA032186, BGIOSGA012885, BGIOSGA037249, BGIOSGA005026, BGIOSGA004224, BGIOSGA006203, BGIOSGA027302, BGIOSGA034348, BGIOSGA006821, BGIOSGA030392, BGIOSGA022257, BGIOSGA018505, BGIOSGA003591, BGIOSGA017812, BGIOSGA004707,
BGIOSGA009609, BGIOSGA009660, BGIOSGA008381, BGIOSGA029071, BGIOSGA019161, BGIOSGA027506, BGIOSGA040044, BGIOSGA010478, BGIOSGA025230, BGIOSGA004550, BGIOSGA026053, BGIOSGA015778, BGIOSGA012996, BGIOSGA039421, BGIOSGA014520, BGIOSGA030174, BGIOSGA024022, BGIOSGA017061, BGIOSGA034466, BGIOSGA018839, BGIOSGA008211, BGIOSGA028867, BGIOSGA020625, BGIOSGA002941, BGIOSGA001080,
BGIOSGA030901, BGIOSGA030561, BGIOSGA037677, BGIOSGA008356, BGIOSGA000947, BGIOSGA025139, BGIOSGA012745, BGIOSGA037001, BGIOSGA019160, BGIOSGA002814, BGIOSGA009430, BGIOSGA009792, BGIOSGA009797, BGIOSGA014796, BGIOSGA023058, BGIOSGA023697, BGIOSGA015659, BGIOSGA006531, BGIOSGA011593, BGIOSGA035524, BGIOSGA021582, BGIOSGA027957, BGIOSGA022764, BGIOSGA013569, BGIOSGA010605,
BGIOSGA025574, BGIOSGA038384, BGIOSGA000514, BGIOSGA031322, BGIOSGA010611, BGIOSGA035885, BGIOSGA011616, BGIOSGA018364, BGIOSGA006290, BGIOSGA027677, BGIOSGA022721, BGIOSGA010735, BGIOSGA010127, BGIOSGA031590, BGIOSGA025272, BGIOSGA013560, BGIOSGA020619, BGIOSGA006850, BGIOSGA018840, BGIOSGA014243, BGIOSGA021067, BGIOSGA007967, BGIOSGA003139, BGIOSGA029773, BGIOSGA035226,
BGIOSGA013345, BGIOSGA033741, BGIOSGA031067, BGIOSGA024092, BGIOSGA034087, BGIOSGA028210, BGIOSGA027699, BGIOSGA002831, BGIOSGA038629, BGIOSGA037552, BGIOSGA031122, BGIOSGA019988, BGIOSGA033350, BGIOSGA014072, BGIOSGA010100, BGIOSGA008476, BGIOSGA037863, BGIOSGA021691, BGIOSGA017071, BGIOSGA019938, BGIOSGA024035, BGIOSGA001533, BGIOSGA002969, BGIOSGA034677, BGIOSGA033467,
BGIOSGA031706, BGIOSGA031250, BGIOSGA024241, BGIOSGA025214, BGIOSGA008839, BGIOSGA000978, BGIOSGA021125, BGIOSGA017213, BGIOSGA025625, BGIOSGA004249, BGIOSGA033077, BGIOSGA007592, BGIOSGA037884, BGIOSGA033353, BGIOSGA023738, BGIOSGA018233, BGIOSGA031108, BGIOSGA004831, BGIOSGA007493, BGIOSGA011559, BGIOSGA001746, BGIOSGA010249, BGIOSGA019648, BGIOSGA007826, BGIOSGA030352,
BGIOSGA033052, BGIOSGA038662, BGIOSGA009768, BGIOSGA014081, BGIOSGA003672, BGIOSGA025667, BGIOSGA012644, BGIOSGA025013, BGIOSGA031121, BGIOSGA002963, BGIOSGA018823, BGIOSGA023150, BGIOSGA016174, BGIOSGA036598, BGIOSGA006179, BGIOSGA006052, BGIOSGA021726, BGIOSGA022001, BGIOSGA026228, BGIOSGA040327, BGIOSGA032278, BGIOSGA003997, BGIOSGA030589, BGIOSGA016590, BGIOSGA032118,
BGIOSGA040702, BGIOSGA010779, BGIOSGA016369, BGIOSGA012654, BGIOSGA024452, BGIOSGA036355, BGIOSGA028978, BGIOSGA023512, BGIOSGA017300, BGIOSGA023196, BGIOSGA030956, BGIOSGA017594, BGIOSGA025219, BGIOSGA029676, BGIOSGA032887, BGIOSGA028727, BGIOSGA007523, BGIOSGA010961, BGIOSGA028674, BGIOSGA006431, BGIOSGA023609, BGIOSGA012554, BGIOSGA005286, BGIOSGA037025, BGIOSGA001393,
BGIOSGA023470, BGIOSGA017890, BGIOSGA038619, BGIOSGA013161, BGIOSGA019638, BGIOSGA020245, BGIOSGA019894, BGIOSGA035410, BGIOSGA003600, BGIOSGA038444, BGIOSGA000014, BGIOSGA003324, BGIOSGA009858, BGIOSGA007401, BGIOSGA009171, BGIOSGA010032, BGIOSGA026370, BGIOSGA037807, BGIOSGA016061, BGIOSGA037958, BGIOSGA020187, BGIOSGA015715, BGIOSGA003438, BGIOSGA011530, BGIOSGA033352,
BGIOSGA020320, BGIOSGA036952, BGIOSGA011729, BGIOSGA018908, BGIOSGA019760, BGIOSGA025554, BGIOSGA000379, BGIOSGA031074, BGIOSGA024338, BGIOSGA008863, BGIOSGA023490, BGIOSGA034036, BGIOSGA012850, BGIOSGA002398, BGIOSGA030324, BGIOSGA014914, BGIOSGA033588, BGIOSGA001792, BGIOSGA019102, BGIOSGA009754, BGIOSGA013671, BGIOSGA027133, BGIOSGA038461, BGIOSGA015368, BGIOSGA003804,
BGIOSGA038276, BGIOSGA017878, BGIOSGA040040, BGIOSGA001537, BGIOSGA005120, BGIOSGA006593, BGIOSGA003095, BGIOSGA014589, BGIOSGA010812, BGIOSGA017471, BGIOSGA036030, BGIOSGA000907, BGIOSGA033704, BGIOSGA021578, BGIOSGA007310, BGIOSGA009335, BGIOSGA030708, BGIOSGA011649, BGIOSGA007203, BGIOSGA037257, BGIOSGA003418, BGIOSGA002249, BGIOSGA021093, BGIOSGA019708, BGIOSGA003203,
BGIOSGA032457, BGIOSGA015430, BGIOSGA024254, BGIOSGA018424, BGIOSGA008198, BGIOSGA038381, BGIOSGA022395, BGIOSGA017654, BGIOSGA019051, BGIOSGA000979, BGIOSGA021620, BGIOSGA009200, BGIOSGA012940, BGIOSGA027516, BGIOSGA022262, BGIOSGA005657, BGIOSGA014213, BGIOSGA011675, BGIOSGA015397, BGIOSGA013940, BGIOSGA030024, BGIOSGA019109, BGIOSGA034554, BGIOSGA003456, BGIOSGA015308

Regulon: BGIOSGA002846 targets
